Organism: Orrella dioscoreae. Proteins placed by automatic annotation (unreviewed entries).

Sub-pathway: UMP from uracil
Step 1 of 1: uracil phosphoribosyltransferase (EC 2.4.2.9). Genes: upp (ODI_R3333, A0A1C3K3Y6)
  UMP + diphosphate = 5-phospho-alpha-D-ribose 1-diphosphate + uracil [RHEA:13017]

Pathway: UMP biosynthesis via salvage pathway (pyrimidine metabolism) in Orrella dioscoreae.
